Path2Models BMID000000142767: Atrazine degradation
Organism: Burkholderia phenoliruptrix BR3459a
3 reactions and 4 genes.
The model assigns no subsystems; reactions are grouped by the KEGG pathway of their KEGG reaction, so a group may be only a fragment of its pathway. Arrows are two-way because the pipeline did not curate directions.

1. Urea amidohydrolase (MNXR5297_i), EC 3.5.1.5
   2 H(+) + urea + H2O <=> CO(2) + 2 NH4(+)  (intracellular)
   Genes: BUPH_05514 or BUPH_05515 or BUPH_05516

2. 4-(ethylamino)-2-hydroxy-6-(isopropylamino)-1,3,5-triazine ethylaminohydrolase (MNXR60338_i), EC 3.5.99.3
   H2O + 4-amino-6-chloro-1,3,5-triazin-2-ol <=> 2 H(+) + ammelide + Cl(-)  (intracellular)
   Genes: BUPH_01975

3. 4-(Ethylamino)-2-hydroxy-6-(isopropylamino)-1,3,5-triazine ethylaminohydrolase (MNXR6544_i), EC 3.5.99.3
   H(+) + 4-ethylamino-6-isopropylamino-1,3,5-triazin-2-ol + H2O <=> N-isopropylammelide + ethylamine  (intracellular)
   Genes: BUPH_01975

Genes: BUPH_05514, BUPH_05515, BUPH_05516, BUPH_01975